A KEGG organism pathway
Organism: Prevotella communis (Prokaryotes > Bacteria > Bacteroidota > Prevotella)
Derived from the reference map by orthology, which does not show that the pathway is active here.

[Reactions]
- 1-Acyl-sn-glycerol 3-phosphate => Phosphatidate. Phosphatidate + CoA <=> 1-Acyl-sn-glycerol 3-phosphate + Acyl-CoA (R02241, EC 2.3.1.51). Catalysed by 1-acyl-sn-glycerol-3-phosphate acyltransferase: L6468_04910.
- Digalactosyl-diacylglycerol => 1,2-Diacyl-3-beta-D-galactosyl-sn-glycerol. Digalactosyl-diacylglycerol + H2O <=> 1,2-Diacyl-3-beta-D-galactosyl-sn-glycerol + D-Galactose (R04470, EC 3.2.1.22). Catalysed by alpha-galactosidase: L6468_14605.
- D-Glycerate => 2-Phospho-D-glycerate. D-Glycerate + ATP <=> 2-Phospho-D-glycerate + ADP (R08572, EC 2.7.1.165). Catalysed by glycerate 2-kinase: L6468_04100.

The pathway described above: Glycerolipid metabolism - Prevotella communis
KEGG pathway pcou00561
Class: Metabolism > Lipid metabolism
